Organism: Aurantimonas manganoxydans SI85-9A1. Proteins placed by automatic annotation (unreviewed entries).

Sub-pathway: 7,8-dihydroneopterin triphosphate from GTP
Step 1 of 1: GTP cyclohydrolase I (EC 3.5.4.16). Genes: folE (SI859A1_01929, Q1YNB3)
  GTP + H2O = 7,8-dihydroneopterin 3'-triphosphate + formate + H(+) [RHEA:17473]

Pathway: 7,8-dihydroneopterin triphosphate biosynthesis (cofactor biosynthesis) in Aurantimonas manganoxydans SI85-9A1.
